A KEGG organism pathway
Organism: Rhizobium indigoferae (Prokaryotes > Bacteria > Alphaproteobacteria > Rhizobium)
Genes are placed on KEGG's reference pathway by orthology. The organism may not use every step.
Only part of this genome's gene assignments is listed here.

## Reactions
- Benzoyl phosphate => Benzoate. Benzoyl phosphate + H2O <=> Benzoate + Orthophosphate (R01421, EC 3.6.1.7). Catalysed by acylphosphatase: U5G49_002245.
- Crotonoyl-CoA => (S)-3-Hydroxybutanoyl-CoA. (S)-3-Hydroxybutanoyl-CoA <=> Crotonoyl-CoA + H2O (R03026, EC 4.2.1.17). Catalysed by enoyl-CoA hydratase: U5G49_004768.
- Benzonitrile => Benzoate. Benzonitrile + 2 H2O <=> Benzoate + Ammonia (R05591, EC 3.5.5.1). Catalysed by nitrilase: U5G49_000293, U5G49_007249.
- Benzonitrile => Benzamide. Benzonitrile + H2O <=> Benzamide (R05596, EC 4.2.1.84). Catalysed by nitrile hydratase subunit alpha: nthA (U5G49_002775), nthA (U5G49_006210); nitrile hydratase subunit beta: nthB (U5G49_002774), nthB (U5G49_006209).

The pathway described above: Aminobenzoate degradation - Rhizobium indigoferae
KEGG pathway rif00627
Class: Metabolism > Xenobiotics biodegradation and metabolism
